# Biosynthesis of unsaturated fatty acids - Streptomyces glaucescens
KEGG pathway sgu01040
Organism: Streptomyces glaucescens (Prokaryotes > Bacteria > Actinomycetota > Streptomyces)
Genes are placed on KEGG's reference pathway by orthology. The organism may not use every step.
Class: Metabolism > Lipid metabolism

Reactions:
(6Z,9Z,12Z,15Z,18Z,21Z)-Tetracosahexaenoyl-CoA => (2E,6Z,9Z,12Z,15Z,18Z,21Z)-Tetracosaheptaenoyl-CoA. (6Z,9Z,12Z,15Z,18Z,21Z)-Tetracosahexaenoyl-CoA + Oxygen <=> (2E,6Z,9Z,12Z,15Z,18Z,21Z)-Tetracosaheptaenoyl-CoA + Hydrogen peroxide (R07934, EC 1.3.3.6). Catalysed by acyl-CoA oxidase: SGLAU_25535.
(6Z,9Z,12Z,15Z,18Z)-Tetracosapentaenoyl-CoA => (2E,6Z,9Z,12Z,15Z,18Z)-Tetracosahexaenoyl-CoA. (6Z,9Z,12Z,15Z,18Z)-Tetracosapentaenoyl-CoA + Oxygen <=> (2E,6Z,9Z,12Z,15Z,18Z)-Tetracosahexaenoyl-CoA + Hydrogen peroxide (R07950, EC 1.3.3.6). Catalysed by acyl-CoA oxidase: SGLAU_25535.
Palmitoyl-CoA => Hexadecanoic acid. Palmitoyl-CoA + H2O <=> CoA + Hexadecanoic acid (R01274, EC 3.1.2.20). Catalysed by acyl-CoA thioesterase II: SGLAU_12645, tesB (SGLAU_04305).
Octadecanoyl-[acyl-carrier protein] => Oleoyl-[acyl-carrier protein]. Octadecanoyl-[acyl-carrier protein] + 2 Reduced ferredoxin + Oxygen + 2 H+ <=> Oleoyl-[acyl-carrier protein] + 2 Oxidized ferredoxin + 2 H2O (R03370, EC 1.14.19.2). Catalysed by acyl-[acyl-carrier protein] desaturase: desA1 (SGLAU_28080).
Stearoyl-CoA => Oleoyl-CoA. Stearoyl-CoA + 2 Ferrocytochrome b5 + Oxygen + 2 H+ <=> Oleoyl-CoA + 2 Ferricytochrome b5 + 2 H2O (R02222, EC 1.14.19.1). Catalysed by stearoyl-CoA desaturase (Delta-9 desaturase): SGLAU_14265.
Links Stearoyl-CoA and Oleoyl-CoA. Stearoyl-CoA + NADPH + H+ + Oxygen <=> Oleoyl-CoA + NADP+ + 2 H2O (R12048, EC 1.14.19.-). Catalysed by NADPH-dependent stearoyl-CoA 9-desaturase: desA3 (SGLAU_26995); stearoyl-CoA 9-desaturase NADPH oxidoreductase: SGLAU_27000.
Palmitoyl-CoA => Palmitoleoyl-CoA. Palmitoyl-CoA + 2 Ferrocytochrome b5 + Oxygen + 2 H+ <=> Palmitoleoyl-CoA + 2 Ferricytochrome b5 + 2 H2O (R12173, EC 1.14.19.1). Catalysed by stearoyl-CoA desaturase (Delta-9 desaturase): SGLAU_14265.
